A KEGG organism pathway
Organism: Nocardiopsis changdeensis (Prokaryotes > Bacteria > Actinomycetota > Nocardiopsis)
The steps and any description are KEGG's general ones. This genome's genes are matched to them by orthology.
Only part of this genome's gene assignments is listed here.

Reaction sequence 1:
1. 2-Oxoglutarate + Enzyme N6-(lipoyl)lysine => [Dihydrolipoyllysine-residue succinyltransferase] S-succinyldihydrolipoyllysine. 2-Oxoglutarate + Thiamin diphosphate <=> 3-Carboxy-1-hydroxypropyl-ThPP + CO2 (R00621, EC 1.2.4.2). Catalysed by multifunctional 2-oxoglutarate metabolism enzyme: KGD84_06125. Then: 3-Carboxy-1-hydroxypropyl-ThPP + Enzyme N6-(lipoyl)lysine <=> [Dihydrolipoyllysine-residue succinyltransferase] S-succinyldihydrolipoyllysine + Thiamin diphosphate (R03316, EC 1.2.4.2). Catalysed by multifunctional 2-oxoglutarate metabolism enzyme: KGD84_06125. Alternatively: 2-Oxoglutarate + Enzyme N6-(lipoyl)lysine <=> [Dihydrolipoyllysine-residue succinyltransferase] S-succinyldihydrolipoyllysine + CO2 (R01700, EC 1.2.4.2). Catalysed by multifunctional 2-oxoglutarate metabolism enzyme: KGD84_06125.
2. [Dihydrolipoyllysine-residue succinyltransferase] S-succinyldihydrolipoyllysine <=> Succinyl-CoA + Enzyme N6-(dihydrolipoyl)lysine. Succinyl-CoA + Enzyme N6-(dihydrolipoyl)lysine <=> CoA + [Dihydrolipoyllysine-residue succinyltransferase] S-succinyldihydrolipoyllysine (R02570, EC 2.3.1.61). Catalysed by multifunctional 2-oxoglutarate metabolism enzyme: KGD84_06125.
3. Enzyme N6-(dihydrolipoyl)lysine <=> Enzyme N6-(lipoyl)lysine. Enzyme N6-(dihydrolipoyl)lysine + NAD+ <=> Enzyme N6-(lipoyl)lysine + NADH + H+ (R07618, EC 1.8.1.4). Catalysed by dihydrolipoyl dehydrogenase: lpdA (KGD84_01135), lpdA (KGD84_09345).
Alternative to steps 1-2: 2-Oxoglutarate <=> Succinyl-CoA. 2 Reduced ferredoxin + Succinyl-CoA + CO2 + 2 H+ <=> 2 Oxidized ferredoxin + 2-Oxoglutarate + CoA (R01197, EC 1.2.7.11, 1.2.7.3). Catalysed by 2-oxoglutarate/2-oxoacid ferredoxin oxidoreductase subunit alpha: KGD84_28350; 2-oxoglutarate/2-oxoacid ferredoxin oxidoreductase subunit beta: KGD84_28355.
4. Succinyl-CoA <=> Succinate. ATP + Succinate + CoA <=> ADP + Orthophosphate + Succinyl-CoA (R00405, EC 6.2.1.5). Catalysed by succinyl-CoA synthetase alpha subunit: sucD (KGD84_27445); succinyl-CoA synthetase beta subunit: sucC (KGD84_27450).
5. Succinate <=> Fumarate. Quinone + Succinate <=> Hydroquinone + Fumarate (R02164, EC 1.3.5.1). Catalysed by succinate dehydrogenase flavoprotein subunit: KGD84_04880, KGD84_04900; succinate dehydrogenase iron-sulfur subunit: KGD84_04875, KGD84_04905.
6. Fumarate <=> (S)-Malate. (S)-Malate <=> Fumarate + H2O (R01082, EC 4.2.1.2). Catalysed by fumarate hydratase, class II: KGD84_27175.
7. (S)-Malate <=> Oxaloacetate. (S)-Malate + NAD+ <=> Oxaloacetate + NADH + H+ (R00342, EC 1.1.1.37). Catalysed by malate dehydrogenase: KGD84_23540.

Reaction sequence 2:
1. Oxaloacetate + Acetyl-CoA <=> Citrate. Citrate + CoA <=> Acetyl-CoA + H2O + Oxaloacetate (R00351, EC 2.3.3.1). Catalysed by citrate synthase: KGD84_29245.
2. Citrate <=> Isocitrate. Citrate <=> cis-Aconitate + H2O (R01325, EC 4.2.1.3). Catalysed by aconitate hydratase: acnA (KGD84_11060), acnA (KGD84_18700). Then: Isocitrate <=> cis-Aconitate + H2O (R01900, EC 4.2.1.3). Catalysed by aconitate hydratase: acnA. Alternatively: Citrate <=> Isocitrate (R01324, EC 4.2.1.3). Catalysed by aconitate hydratase: acnA.
3. Isocitrate => 2-Oxoglutarate. Isocitrate + NADP+ <=> Oxalosuccinate + NADPH + H+ (R01899, EC 1.1.1.42). Catalysed by isocitrate dehydrogenase: KGD84_04750. Then: Oxalosuccinate <=> 2-Oxoglutarate + CO2 (R00268, EC 1.1.1.42). Catalysed by isocitrate dehydrogenase: KGD84_04750. Alternatively: Isocitrate + NADP+ <=> 2-Oxoglutarate + CO2 + NADPH + H+ (R00267, EC 1.1.1.42). Catalysed by isocitrate dehydrogenase: KGD84_04750.

Reaction sequence 3:
1. Pyruvate + Thiamin diphosphate => 2-(alpha-Hydroxyethyl)thiamine diphosphate. Pyruvate + Thiamin diphosphate <=> 2-(alpha-Hydroxyethyl)thiamine diphosphate + CO2 (R00014, EC 1.2.4.1). Catalysed by pyruvate dehydrogenase E1 component subunit alpha: pdhA (KGD84_31325); pyruvate dehydrogenase E1 component subunit beta: KGD84_31330.
2. 2-(alpha-Hydroxyethyl)thiamine diphosphate + Enzyme N6-(lipoyl)lysine <=> [Dihydrolipoyllysine-residue acetyltransferase] S-acetyldihydrolipoyllysine + Thiamin diphosphate (R03270, EC 1.2.4.1). Catalysed by pyruvate dehydrogenase E1 component subunit alpha: pdhA; pyruvate dehydrogenase E1 component subunit beta: KGD84_31330.
3. [Dihydrolipoyllysine-residue acetyltransferase] S-acetyldihydrolipoyllysine <=> Acetyl-CoA + Enzyme N6-(dihydrolipoyl)lysine. Acetyl-CoA + Enzyme N6-(dihydrolipoyl)lysine <=> CoA + [Dihydrolipoyllysine-residue acetyltransferase] S-acetyldihydrolipoyllysine (R02569, EC 2.3.1.12). Catalysed by pyruvate dehydrogenase E2 component (dihydrolipoyllysine-residue acetyltransferase): sucB (KGD84_09340), KGD84_31335.
Alternative to steps 1-3: Pyruvate => Acetyl-CoA. Pyruvate + CoA + NAD+ <=> Acetyl-CoA + CO2 + NADH + H+ (R00209, EC 1.2.1.104). Catalysed by pyruvate dehydrogenase E1 component subunit alpha: pdhA; pyruvate dehydrogenase E1 component subunit beta: KGD84_31330; dihydrolipoyl dehydrogenase: lpdA; pyruvate dehydrogenase E2 component (dihydrolipoyllysine-residue acetyltransferase): sucB, KGD84_31335. Alternatively: 2 Reduced ferredoxin + Acetyl-CoA + CO2 + 2 H+ <=> 2 Oxidized ferredoxin + Pyruvate + CoA (R01196, EC 1.2.7.11). Catalysed by 2-oxoglutarate/2-oxoacid ferredoxin oxidoreductase subunit alpha: KGD84_28350; 2-oxoglutarate/2-oxoacid ferredoxin oxidoreductase subunit beta: KGD84_28355.
4. Enzyme N6-(dihydrolipoyl)lysine <=> Enzyme N6-(lipoyl)lysine. Reaction R07618 (lpdA), as in step 3 of reaction sequence 1.

Further reactions:
Oxaloacetate => Phosphoenolpyruvate. GTP + Oxaloacetate <=> GDP + Phosphoenolpyruvate + CO2 (R00431, EC 4.1.1.32). Catalysed by phosphoenolpyruvate carboxykinase (GTP): KGD84_03970.
Oxaloacetate => Phosphoenolpyruvate. ITP + Oxaloacetate <=> IDP + Phosphoenolpyruvate + CO2 (R00726, EC 4.1.1.32). Catalysed by phosphoenolpyruvate carboxykinase (GTP): KGD84_03970.
Pyruvate => Oxaloacetate. ATP + Pyruvate + HCO3- <=> ADP + Orthophosphate + Oxaloacetate (R00344, EC 6.4.1.1). Catalysed by pyruvate carboxylase: KGD84_17180.

Name of this pathway: Citrate cycle (TCA cycle) - Nocardiopsis changdeensis
KEGG pathway ncg00020
Class: Metabolism > Carbohydrate metabolism

The citrate cycle (TCA cycle, Krebs cycle) is an important aerobic pathway for the final steps of the oxidation of carbohydrates and fatty acids. The cycle starts with acetyl-CoA, the activated form of acetate, derived from glycolysis and pyruvate oxidation for carbohydrates and from beta oxidation of fatty acids. The two-carbon acetyl group in acetyl-CoA is transferred to the four-carbon compound of oxaloacetate to form the six-carbon compound of citrate. In a series of reactions two carbons in citrate are oxidized to CO2 and the reaction pathway supplies NADH for use in the oxidative phosphorylation and other metabolic processes. The pathway also supplies important precursor metabolites including 2-oxoglutarate. At the end of the cycle the remaining four-carbon part is transformed back to oxaloacetate. According to the genome sequence data, many organisms seem to lack genes for the full cycle, but contain genes for specific segments.

Modules complete in this genome:
Citrate cycle, first carbon oxidation, oxaloacetate => 2-oxoglutarate (M00010)
Citrate cycle, second carbon oxidation, 2-oxoglutarate => oxaloacetate (M00011)
Gluconeogenesis, oxaloacetate => fructose-6P (M00003)
Pyruvate oxidation, pyruvate => acetyl-CoA (M00307)
